EMBL GEMs Geodermatophilus telluris DSM 45421: Murein Biosynthesis
Organism: Geodermatophilus telluris DSM 45421
10 reactions and 5 genes.
The model file names no subsystems; reactions are grouped by the subsystem or pathway that their identifiers have in BiGG, VMH, KEGG or MetaCyc, so a group may be only a fragment of its pathway.

- H2O + Two linked disacharide pentapeptide and tripeptide murein units (uncrosslinked, middle of chain) → D-Alanine + Two linked disacharide tetrapeptide and tripeptide murein units (uncrosslinked, middle of chain) in the periplasm. Murein D,D-carboxypeptidase (murein5p3p) (periplasm) (EC 3.4.16.4), encoded by WP_091364702.1.
- 2 Undecaprenyl-diphospho-N-acetylmuramoyl-(N-acetylglucosamine)-L-ala-D-glu-meso-2,6-diaminopimeloyl-D-ala-D-ala [cytosol] → 2 H+ [cytosol] + 2 Undecaprenyl diphosphate [cytosol] + Two linked disacharide pentapeptide murein units (uncrosslinked, middle of chain) [periplasm]. Murein polymerizing transglycosylase, encoded by WP_091365728.1 or WP_091368002.1 or (WP_091368002.1 and WP_091368619.1).
- Two linked disacharide pentapeptide murein units (uncrosslinked, middle of chain) → D-Alanine + Two disacharide linked murein units, pentapeptide crosslinked tetrapeptide (A2pm->D-ala) (middle of chain) in the periplasm. Murein crosslinking transpeptidase 1A:(A2pm->D-ala) (periplasm), encoded by WP_091366390.1 or WP_091368002.1.
- H2O + Two disacharide linked murein units, pentapeptide crosslinked tetrapeptide (A2pm->D-ala) (middle of chain) → D-Alanine + Two disacharide linked murein units, tetrapeptide corsslinked tetrapeptide (A2pm->D-ala) (middle of chain) in the periplasm. Murein D,D-carboxypeptidase (murein5px4p) (periplasm) (EC 3.4.16.4), encoded by WP_091364702.1.
- Two linked disacharide pentapeptide murein units (uncrosslinked, middle of chain) → D-Alanyl-D-alanine + Two disacharide linked murein units, pentapeptide corsslinked tripeptide (A2pm->A2pm) (middle of chain) in the periplasm. Murein crosslinking transpeptidase 1B:(A2pm->A2pm) (periplasm), encoded by WP_091366390.1 or WP_091368002.1.
- H2O + Two linked disacharide pentapeptide murein units (uncrosslinked, middle of chain) → D-Alanine + Two linked disacharide pentapeptide and tetrapeptide murein units (uncrosslinked, middle of chain) in the periplasm. Murein D,D-carboxypeptidase (murein5p5p) (periplasm) (EC 3.4.16.4), encoded by WP_091364702.1.
- H2O + Two linked disacharide pentapeptide and tetrapeptide murein units (uncrosslinked, middle of chain) → D-Alanine + Two linked disacharide tetrapeptide murein units (uncrosslinked, middle of chain) in the periplasm. Murein D,D-carboxypeptidase (murein5p4p) (periplasm) (EC 3.4.16.4), encoded by WP_091364702.1.
- Undecaprenyl-diphospho-N-acetylmuramoyl-(N-acetylglucosamine)-L-ala-D-glu-meso-2,6-diaminopimeloyl-D-ala-D-ala [cytosol] + Two linked disacharide pentapeptide murein units (uncrosslinked, middle of chain) [periplasm] → H+ [cytosol] + Undecaprenyl diphosphate [cytosol] + Three linked disacharide pentapeptide murein units (uncrosslinked, middle of chain) [periplasm]. Murein polymerizing transglycosylase 2 (three linked units), encoded by WP_091368002.1 or (WP_091368002.1 and WP_091368619.1).
- Three linked disacharide pentapeptide murein units (uncrosslinked, middle of chain) → 2 D-Alanine + Three disacharide linked murein units (pentapeptide crosslinked tetrapeptide (A2pm->D-ala) tetrapeptide corsslinked tetrapeptide (A2pm->D-ala)) (middle of chain) in the periplasm. Murein crosslinking transpeptidase 1A:(A2pm->D-ala) (periplasm), encoded by WP_091366390.1 or WP_091368002.1.
- H2O + Three disacharide linked murein units (pentapeptide crosslinked tetrapeptide (A2pm->D-ala) tetrapeptide corsslinked tetrapeptide (A2pm->D-ala)) (middle of chain) → D-Alanine + Three disacharide linked murein units (tetrapeptide crosslinked tetrapeptide (A2pm->D-ala) & tetrapeptide corsslinked tetrapeptide (A2pm->D-ala)) (middle of chain) in the periplasm. Murein D,D-carboxypeptidase (murein5px4px4p) (periplasm) (EC 3.4.16.4), encoded by WP_091364702.1.

Genes: WP_091366390.1, WP_091368002.1, WP_091364702.1, WP_091365728.1, WP_091368619.1